A KEGG organism pathway
Organism: Streptomyces malaysiensis HNM0141 (Prokaryotes > Bacteria > Actinomycetota > Streptomyces)
Genes are placed on KEGG's reference pathway by orthology. The organism may not use every step.

[Genes]
mmuM (I1A49_32940): homocysteine S-methyltransferase [K00547; EC 2.1.1.10]
metH (I1A49_10780): methionine synthase [K00548; EC 2.1.1.13]
I1A49_03410: serine hydroxymethyltransferase [K00600; EC 2.1.2.1]
I1A49_20370: serine hydroxymethyltransferase [K00600; EC 2.1.2.1]
I1A49_30215: serine hydroxymethyltransferase [K00600; EC 2.1.2.1]
I1A49_30860: serine hydroxymethyltransferase [K00600; EC 2.1.2.1]
I1A49_27505: 5-formyltetrahydrofolate cyclo-ligase [K01934; EC 6.3.3.2]

Name of this pathway: Folate transport and metabolism - Streptomyces malaysiensis HNM0141
KEGG pathway ssoi04981
Class: Organismal Systems > Digestive system
